Enzyme classification > EC_3 hydrolases
Solanum lycopersicum, MapMan bin assignment (MapMan store resource 539)

Identifier: 50.3
Parent bin: Enzyme classification
Child terms with annotated genes: Enzyme classification > EC_3 hydrolases > EC_3.1 hydrolase acting on ester bond (15); Enzyme classification > EC_3 hydrolases > EC_3.2 glycosylase (141); Enzyme classification > EC_3 hydrolases > EC_3.3 hydrolase acting on ether bond (1); Enzyme classification > EC_3 hydrolases > EC_3.4 hydrolase acting on peptide bond (peptidase) (54); Enzyme classification > EC_3 hydrolases > EC_3.5 hydrolase acting on carbon-nitrogen bond, other than peptide bond (2); Enzyme classification > EC_3 hydrolases > EC_3.6 hydrolase acting on acid anhydride (29)

Enzyme classification > EC_3 hydrolases > EC_3.1 hydrolase acting on ester bond (15):
- LOC101252611 (uncharacterized LOC101252611)
- LOC101253137 (uncharacterized LOC101253137)
- LOC101258741 (3-hydroxyisobutyryl-CoA hydrolase-like protein 4, mitochondrial)
- LOC101260331 (S-formylglutathione hydrolase)
- LOC101263501 (uncharacterized LOC101263501)
- Solyc01g090697
- Solyc01g103900
- Solyc01g103910
- Solyc05g018410
- Solyc05g032690
- Solyc06g072385
- Solyc06g072400
- Solyc07g022880
- Solyc09g150130
- Solyc10g086720

Enzyme classification > EC_3 hydrolases > EC_3.2 glycosylase (141):
- GluB (glucan endo-1,3-beta-glucosidase B)
- LOC100191127 (beta-glucosidase 01)
- LOC100191128 (beta-glucosidase 08)
- LOC100500729 (alpha-mannosidase)
- LOC101243865 (polygalacturonase QRT2)
- LOC101243964 (putative glucan endo-1,3-beta-glucosidase GVI)
- LOC101244096 (exopolygalacturonase-like)
- LOC101244390 (cysteine-rich receptor-like protein kinase 34)
- LOC101244915 (glycosyl hydrolase family protein)
- LOC101246357 (glucan endo-1,3-beta-glucosidase 11)
- LOC101246556 (glucan endo-1,3-beta-glucosidase 6)
- LOC101246571 (glucan endo-1,3-beta-D-glucosidase)
- LOC101246713 (polygalacturonase At1g48100-like)
- LOC101246798 (glycosylphosphatidylinositol-anchored beta-1,3 glucanase-like protein)
- LOC101247340 (beta-amylase)
- LOC101247513 (uncharacterized LOC101247513)
- LOC101247546 (probable polygalacturonase)
- LOC101247990 (glucan endo-1,3-beta-glucosidase 12)
- LOC101248016 (glucan endo-1,3-beta-glucosidase)
- LOC101248047 (beta-glucosidase 11)
- LOC101248218 (probable polygalacturonase)
- LOC101248330 (beta-glucosidase 11-like)
- LOC101248624 (exopolygalacturonase-like)
- LOC101249040 (glucan endo-1,3-beta-glucosidase 14)
- LOC101249430 (alpha-L-fucosidase 1)
- LOC101249477 (uncharacterized LOC101249477)
- LOC101249666 (polygalacturonase-like)
- LOC101249943 (polygalacturonase-like)
- LOC101250040 (uncharacterized LOC101250040)
- LOC101251068 (glucan endo-1,3-beta-glucosidase 8-like)
- LOC101251982 (glucan endo-1,3-beta-glucosidase 6-like)
- LOC101252957 (probable polygalacturonase)
- LOC101253071 (probable polygalacturonase)
- LOC101253391 (polygalacturonase At1g48100-like)
- LOC101253852 (glucan endo-1,3-beta-glucosidase, acidic-like)
- LOC101253872 (glucan endo-1,3-beta-glucosidase)
- LOC101254079 (glucan endo-1,3-beta-glucosidase 5)
- LOC101254239 (uncharacterized LOC101254239)
- LOC101254473 (glucan endo-1,3-beta-glucosidase 8-like)
- LOC101254568 (alpha-L-fucosidase 1)
- LOC101254849 (vicianin hydrolase)
- LOC101254891 (alpha-glucosidase)
- LOC101255061 (glucan endo-1,3-beta-glucosidase 14-like)
- LOC101255793 (probable polygalacturonase)
- LOC101256371 (probable polygalacturonase At3g15720)
- LOC101256510 (beta-glucosidase 40)
- LOC101257166 (glucan endo-1,3-beta-glucosidase 7)
- LOC101257654 (probable polygalacturonase At1g80170)
- LOC101257783 (class V chitinase)
- LOC101257963 (glucan endo-1,3-beta-glucosidase 6)
- LOC101258581 (probable polygalacturonase)
- LOC101258612 (beta-galactosidase 8-like)
- LOC101259291 (polygalacturonase At1g48100)
- LOC101259605 (glucan endo-1,3-beta-glucosidase 14)
- LOC101260057 (uncharacterized LOC101260057)
- LOC101260208 (uncharacterized LOC101260208)
- LOC101260424 (glucan endo-1,3-beta-glucosidase 8-like)
- LOC101260614 (polygalacturonase-like)
- LOC101260647 (polygalacturonase)
- LOC101261316 (polygalacturonase At1g48100)
- LOC101261689 (glucan endo-1,3-beta-glucosidase 13)
- LOC101262329 (putative beta-glucosidase 41)
- LOC101262631 (glucan endo-1,3-beta-glucosidase 5-like)
- LOC101263150 (exopolygalacturonase-like)
- LOC101263369 (alpha-mannosidase)
- LOC101263456 (probable glucan endo-1,3-beta-glucosidase A6)
- LOC101263519 (uncharacterized LOC101263519)
- LOC101263717 (probable polygalacturonase)
- LOC101264436 (probable polygalacturonase At1g80170)
- LOC101264596 (polygalacturonase-like)
- LOC101264974 (probable polygalacturonase)
- LOC101265131 (glucan endo-1,3-beta-glucosidase)
- LOC101265512 (probable polygalacturonase)
- LOC101265618 (glucan endo-1,3-beta-glucosidase 13-like)
- LOC101265834 (uncharacterized LOC101265834)
- LOC101266132 (glucan endo-1,3-beta-glucosidase 14)
- LOC101266218 (glucan endo-1,3-beta-glucosidase 8-like)
- LOC101266643 (uncharacterized LOC101266643)
- LOC101266692 (exopolygalacturonase-like)
- LOC101266864 (polygalacturonase At1g48100)
- LOC101266947 (uncharacterized LOC101266947)
- LOC101267848 (mannosylglycoprotein endo-beta-mannosidase)
- LOC101268410 (glucan endo-1,3-beta-glucosidase 12)
- LOC101268765 (probable polygalacturonase)
- LOC101268892 (beta-glucosidase 13-like)
- LOC109119994 (glucan endo-1,3-beta-glucosidase 8-like)
- LOC543698 (beta-mannosidase)
- LOC543986 (beta-1,3-glucanase)
- PGcat (polygalacturonase)
- Q`b (glucan endo-1,3-beta-D-glucosidase)
- Solyc01g005830
- Solyc01g008610
- Solyc01g009640
- Solyc01g010160
- Solyc01g060010
- Solyc01g060015
- Solyc01g074040
- Solyc01g074050
- Solyc01g074060
- Solyc01g081160
- Solyc01g081170
- Solyc01g081180
- Solyc01g087280
- Solyc01g094970
- Solyc02g067650
- Solyc02g069670
- Solyc02g080660
- Solyc03g007940
- Solyc03g025645
- Solyc03g113230
- Solyc04g007160
- Solyc05g015170
- Solyc07g005080
- Solyc07g005090
- Solyc07g038130
- Solyc07g044870
- Solyc08g005000
- Solyc08g082810
- Solyc09g098270
- Solyc10g047590
- Solyc11g012030
- Solyc11g065280
- Solyc11g065290
- Solyc11g065300
- Solyc11g071640
- Solyc11g071650
- Solyc11g072230
- Solyc12g006293
- Solyc12g006313
- Solyc12g019130
- Solyc12g019140
- Solyc12g019230
- Solyc12g040640
- Solyc12g098560
- TAPG1 (polygalacturonase 1)
- TAPG2 (abscission polygalacturonase)
- TAPG4 (abscission polygalacturonase)
- TAPG5 (polygalacturonase 5)
- TPG6 (polygalacturonase)
- TPG7 (polygalacturonase 7)
- XOPG1 (polygalacturonase)

Enzyme classification > EC_3 hydrolases > EC_3.3 hydrolase acting on ether bond (1):
Solyc05g032820

Enzyme classification > EC_3 hydrolases > EC_3.4 hydrolase acting on peptide bond (peptidase) (54):
LOC101246497, LOC101247374, LOC101247667, LOC101247980, LOC101251470, LOC101253984, LOC101257276, LOC101257785, LOC101257871, LOC101258166, LOC101258623, LOC101259636, LOC101260582, LOC101261173, LOC101264860, LOC101265168, LOC101265753, LOC101266126, LOC101267007, LOC104647190, LOC104647191, LOC104647586, LOC138337013, LOC544223, Solyc00g500023,
Solyc01g010720, Solyc01g087920, Solyc01g087940, Solyc01g108460, Solyc01g108470, Solyc01g108480, Solyc01g111460, Solyc02g076750, Solyc02g076970, Solyc03g044233, Solyc03g044280, Solyc04g076120, Solyc04g076130, Solyc04g077630, Solyc04g077640, Solyc04g077650, Solyc04g077670, Solyc04g079040, Solyc05g150135, Solyc07g027000, Solyc09g007640, Solyc10g049250, Solyc10g054090, Solyc11g066520, Solyc12g019560,
Solyc12g019570, Solyc12g088260, Solyc12g088270, Solyc12g088280

Enzyme classification > EC_3 hydrolases > EC_3.5 hydrolase acting on carbon-nitrogen bond, other than peptide bond (2):
LOC101248259 LOC543751

Enzyme classification > EC_3 hydrolases > EC_3.6 hydrolase acting on acid anhydride (29):
LOC101246124, LOC101249324, LOC101250072, LOC101252435, LOC101252471, LOC101254338, LOC101256037, LOC101256598, LOC101258050, LOC101258123, LOC101258804, LOC101259703, LOC101259751, LOC101262543, LOC101262949, LOC101266563, LOC543934, Solyc02g032550, Solyc02g032560, Solyc02g032580, Solyc06g075080, Solyc06g083130, Solyc09g018630, Solyc09g018650, Solyc09g092400,
Solyc10g019190, Solyc11g013570, Solyc11g050880, Solyc12g040520
